# Tmem51
Organism: Mus musculus (translated from human by orthology)
Evidence: text mining, prediction, high-throughput screens or automatic expansion of pathway diagrams; not curated as such by hand
Identifier: Q99LG1
Protein name: Transmembrane protein 51

Text-mined or predicted regulation:
- Ctcf (Transcriptional repressor CTCF) regulates transcription of Tmem51 [PAZAR, DoRothEA confidence D; PMID 21795385]
- E2f4 (Transcription factor E2F4) regulates transcription of Tmem51 [PAZAR, DoRothEA confidence D; PMID 21247883]
- Gata2 (Endothelial transcription factor GATA-2) regulates transcription of Tmem51 [PAZAR, DoRothEA confidence D; PMID 21808000]
- Mitf (Microphthalmia-associated transcription factor) regulates transcription of Tmem51 [PAZAR, DoRothEA confidence D; PMID 21258399]
- Tal1 (T-cell acute lymphocytic leukemia protein 1 homolog) regulates transcription of Tmem51 [PAZAR, DoRothEA confidence D; PMID 21795385]
- Transcription factors without a cited paper, each regulates transcription of Tmem51: Cebpa, Egr1, Esr1, Fos, Foxa1, Hnf4a, Tfap2c [PAZAR, DoRothEA confidence D]; Gata3 [JASPAR, PAZAR, DoRothEA confidence C]; Rad21 [ENCODE-proximal]; Tcf4 [ENCODE-proximal, ReMap, DoRothEA confidence D]